# Alanine, aspartate and glutamate metabolism - Actinoplanes oblitus
KEGG pathway aou00250
Organism: Actinoplanes oblitus (Prokaryotes > Bacteria > Actinomycetota > Actinoplanes)
Derived from the reference map by orthology, which does not show that the pathway is active here.
Class: Metabolism > Amino acid metabolism

[GABA (gamma-Aminobutyrate) shunt (module M00027, complete in this genome)]
(1) L-Glutamate => 4-Aminobutanoate. L-Glutamate <=> 4-Aminobutanoate + CO2 (R00261, EC 4.1.1.15). Catalysed by glutamate decarboxylase: ACTOB_005528.
(2) 4-Aminobutanoate <=> Succinate semialdehyde. 4-Aminobutanoate + 2-Oxoglutarate <=> Succinate semialdehyde + L-Glutamate (R01648, EC 2.6.1.19). Catalysed by 4-aminobutyrate aminotransferase: ACTOB_006550, ACTOB_005908; 4-aminobutyrate aminotransferase / (S)-3-amino-2-methylpropionate transaminase / 5-aminovalerate transaminase: gabT (ACTOB_002481), gabT (ACTOB_004672).
(3) Succinate semialdehyde => Succinate. Succinate semialdehyde + NAD+ + H2O <=> Succinate + NADH + H+ (R00713, EC 1.2.1.16). Catalysed by succinate-semialdehyde dehydrogenase / glutarate-semialdehyde dehydrogenase: ACTOB_002582, ACTOB_003903, ACTOB_004673. Alternatively: Succinate semialdehyde + NADP+ + H2O <=> Succinate + NADPH + H+ (R00714, EC 1.2.1.16, 1.2.1.79). Catalysed by succinate-semialdehyde dehydrogenase / glutarate-semialdehyde dehydrogenase: ACTOB_002582, ACTOB_003903, ACTOB_004673.

[Further reactions]
* L-Glutamate <=> Ammonia + 2-Oxoglutarate. L-Glutamate + NAD+ + H2O <=> 2-Oxoglutarate + Ammonia + NADH + H+ (R00243, EC 1.4.1.2). Catalysed by glutamate dehydrogenase: ACTOB_007696.
* L-Glutamate <=> Ammonia + 2-Oxoglutarate. L-Glutamate + NADP+ + H2O <=> 2-Oxoglutarate + Ammonia + NADPH + H+ (R00248, EC 1.4.1.13). Catalysed by glutamate synthase (NADPH) large chain: gltB (ACTOB_001769); glutamate synthase (NADPH) small chain: ACTOB_001770.
* L-Glutamine + 2-Oxoglutarate => L-Glutamate. 2 L-Glutamate + NADP+ <=> L-Glutamine + 2-Oxoglutarate + NADPH + H+ (R00114, EC 1.4.1.13). Catalysed by glutamate synthase (NADPH) large chain: gltB; glutamate synthase (NADPH) small chain: ACTOB_001770.
* L-Glutamate => L-Glutamine. ATP + L-Glutamate + Ammonia <=> ADP + Orthophosphate + L-Glutamine (R00253, EC 6.3.1.2). Catalysed by glutamine synthetase: ACTOB_007515, glnA (ACTOB_001530), glnA (ACTOB_001547), glnII (ACTOB_002403).
* L-Glutamine => Ammonia + L-Glutamate. L-Glutamine + H2O <=> L-Glutamate + Ammonia (R00256, EC 3.5.1.2, 6.3.5.5). Catalysed by carbamoyl-phosphate synthase large subunit: carB (ACTOB_006740); carbamoyl-phosphate synthase small subunit: carA (ACTOB_006741); phosphoribosylformylglycinamidine synthase subunit PurQ / glutaminase: purQ (ACTOB_000118).
* L-Glutamine => Carbamoyl phosphate. 2 ATP + L-Glutamine + HCO3- + H2O <=> 2 ADP + Orthophosphate + L-Glutamate + Carbamoyl phosphate (R00575, EC 6.3.5.5). Catalysed by carbamoyl-phosphate synthase large subunit: carB; carbamoyl-phosphate synthase small subunit: carA.
* 2-Oxoglutaramate => 2-Oxoglutarate. 2-Oxoglutaramate + H2O <=> 2-Oxoglutarate + Ammonia (R00269, EC 3.5.1.3). Catalysed by omega-amidase: ACTOB_005589.
* L-Glutamine => D-Glucosamine 6-phosphate. L-Glutamine + D-Fructose 6-phosphate <=> L-Glutamate + D-Glucosamine 6-phosphate (R00768, EC 2.6.1.16). Catalysed by glutamine---fructose-6-phosphate transaminase (isomerizing): ACTOB_007832, glmS (ACTOB_000675), ACTOB_007296.
* L-Glutamine => 5-Phosphoribosylamine. 5-Phosphoribosylamine + Diphosphate + L-Glutamate <=> L-Glutamine + 5-Phospho-alpha-D-ribose 1-diphosphate + H2O (R01072, EC 2.4.2.14). Catalysed by amidophosphoribosyltransferase: purF (ACTOB_000122).
* (S)-1-Pyrroline-5-carboxylate <=> L-Glutamate. (S)-1-Pyrroline-5-carboxylate + NAD+ + 2 H2O <=> L-Glutamate + NADH + H+ (R00707, EC 1.2.1.88). Catalysed by 1-pyrroline-5-carboxylate dehydrogenase: pruA (ACTOB_000905); RHH-type transcriptional regulator, proline utilization regulon repressor / proline dehydrogenase / delta 1-pyrroline-5-carboxylate dehydrogenase: ACTOB_006042.
* (S)-1-Pyrroline-5-carboxylate <=> L-Glutamate. (S)-1-Pyrroline-5-carboxylate + NADP+ + 2 H2O <=> L-Glutamate + NADPH + H+ (R00708, EC 1.2.1.88). Catalysed by 1-pyrroline-5-carboxylate dehydrogenase: pruA; RHH-type transcriptional regulator, proline utilization regulon repressor / proline dehydrogenase / delta 1-pyrroline-5-carboxylate dehydrogenase: ACTOB_006042.
* L-Alanine <=> Pyruvate. L-Alanine + 2-Oxoglutarate <=> Pyruvate + L-Glutamate (R00258, EC 2.6.1.2). Catalysed by alanine-synthesizing transaminase: ACTOB_007038.
* Pyruvate => L-Alanine. L-Alanine + NAD+ + H2O <=> Pyruvate + Ammonia + NADH + H+ (R00396, EC 1.4.1.1). Catalysed by alanine dehydrogenase: ald (ACTOB_006603), ald (ACTOB_005948).
* 2-Oxosuccinamate => Oxaloacetate. 2-Oxosuccinamate + H2O <=> Oxaloacetate + Ammonia (R00348, EC 3.5.1.3). Catalysed by omega-amidase: ACTOB_005589.
* L-Aspartate <=> Oxaloacetate. L-Aspartate + 2-Oxoglutarate <=> Oxaloacetate + L-Glutamate (R00355, EC 2.6.1.1). Catalysed by aspartate aminotransferase: ACTOB_003016.
* L-Aspartate => Oxaloacetate. L-Aspartate + H2O + Oxygen <=> Oxaloacetate + Ammonia + Hydrogen peroxide (R00357, EC 1.4.3.16). Catalysed by L-aspartate oxidase: ACTOB_008396.
* L-Aspartate <=> L-Asparagine. ATP + L-Aspartate + L-Glutamine + H2O <=> AMP + Diphosphate + L-Asparagine + L-Glutamate (R00578, EC 6.3.5.4). Catalysed by asparagine synthase (glutamine-hydrolysing): ACTOB_007158, ACTOB_003652, asnB (ACTOB_003773), asnB (ACTOB_005601).
* L-Aspartate => N6-(1,2-Dicarboxyethyl)-AMP. GTP + IMP + L-Aspartate <=> GDP + Orthophosphate + N6-(1,2-Dicarboxyethyl)-AMP (R01135, EC 6.3.4.4). Catalysed by adenylosuccinate synthase: ACTOB_007003, ACTOB_000113.
* N6-(1,2-Dicarboxyethyl)-AMP => Fumarate. N6-(1,2-Dicarboxyethyl)-AMP <=> Fumarate + AMP (R01083, EC 4.3.2.2). Catalysed by adenylosuccinate lyase: purB (ACTOB_000116).
* L-Aspartate => N-Carbamoyl-L-aspartate. Carbamoyl phosphate + L-Aspartate <=> Orthophosphate + N-Carbamoyl-L-aspartate (R01397, EC 2.1.3.2). Catalysed by aspartate carbamoyltransferase catalytic subunit: ACTOB_006743.
* L-Aspartate => N-(L-Arginino)succinate. ATP + L-Citrulline + L-Aspartate <=> AMP + Diphosphate + N-(L-Arginino)succinate (R01954, EC 6.3.4.5). Catalysed by argininosuccinate synthase: argG (ACTOB_006686).
* N-(L-Arginino)succinate => Fumarate. N-(L-Arginino)succinate <=> Fumarate + L-Arginine (R01086, EC 4.3.2.1). Catalysed by argininosuccinate lyase: argH (ACTOB_006681).

[Compounds on the reference map, across all species]
Ammonia; Pyruvate; L-Glutamate; 2-Oxoglutarate; Oxaloacetate; L-Alanine; Succinate; L-Aspartate; L-Glutamine; Fumarate; L-Asparagine; Citrate; Carbamoyl phosphate; Succinate semialdehyde; 4-Aminobutanoate; D-Glucosamine 6-phosphate; D-Aspartate; N-Carbamoyl-L-aspartate; 2-Oxoglutaramate; N-Acetyl-L-aspartate; 2-Oxosuccinamate; 5-Phosphoribosylamine; N-(L-Arginino)succinate; N6-(1,2-Dicarboxyethyl)-AMP; (S)-1-Pyrroline-5-carboxylate; N-Acetylaspartylglutamate; beta-Citryl-L-glutamate; N-Acetylaspartylglutamylglutamate

[Modules complete in this genome]
* GABA (gamma-Aminobutyrate) shunt (M00027)

[Related pathways]
* Glycolysis / Gluconeogenesis; Citrate cycle (TCA cycle); Arginine biosynthesis; Purine metabolism; Pyrimidine metabolism; Glycine, serine and threonine metabolism; Monobactam biosynthesis; Lysine biosynthesis; Arginine and proline metabolism; Histidine metabolism; beta-Alanine metabolism; Cyanoamino acid metabolism; D-Amino acid metabolism; Glutathione metabolism; Amino sugar and nucleotide sugar metabolism; Pyruvate metabolism; Glyoxylate and dicarboxylate metabolism; Butanoate metabolism; C5-Branched dibasic acid metabolism; Nicotinate and nicotinamide metabolism; Pantothenate and CoA biosynthesis; Porphyrin metabolism; Nitrogen metabolism
